4-hydroxyphenylacetate degradation in Pasteurella testudinis DSM 23072

Class: Aromatic compound metabolism. Proteins placed by automatic annotation (unreviewed entries).

Other members. Genes: SAMN05660772_00937 (A0A1W1V013)
